One subsystem of EMBL GEMs Caballeronia glathei DSM 50014, a genome-scale metabolic model of Caballeronia glathei DSM 50014: 7 reactions and 11 genes.
The model file names no subsystems; reactions are grouped by the subsystem or pathway that their identifiers have in BiGG, VMH, KEGG or MetaCyc, so a group may be only a fragment of its pathway.

1. Glutaminase, EC 6.3.5.5
   L-Glutamine + H2O → L-Glutamate + Ammonium  (periplasm)
   Genes: WP_035933529.1

2. Glutamine synthetase, EC 6.3.1.2
   ATP + L-Glutamate + Ammonium → ADP + L-Glutamine + H+ + Phosphate  (cytosol)
   Genes: WP_035934301.1 or WP_035937811.1 or WP_035943665.1

3. Glutaminase, EC 6.3.5.5
   L-Glutamine + H2O → L-Glutamate + Ammonium  (cytosol)
   Genes: WP_035933529.1

4. Glutamate Decarboxylase, EC 4.1.1.15
   L-Glutamate + H+ → 4-Aminobutanoate + CO2  (cytosol)
   Genes: WP_035926974.1

5. Glutamate dehydrogenase  NAD, EC 1.4.1.4
   L-Glutamate + H2O + Nicotinamide adenine dinucleotide → 2-Oxoglutarate + H+ + Nicotinamide adenine dinucleotide - reduced + Ammonium  (cytosol)
   Genes: WP_035932915.1 or WP_035941200.1

6. Glutamate dehydrogenase (NADP), EC 1.4.1.4
   L-Glutamate + H2O + Nicotinamide adenine dinucleotide phosphate ⇌ 2-Oxoglutarate + H+ + Nicotinamide adenine dinucleotide phosphate - reduced + Ammonium  (cytosol)
   Genes: WP_035941200.1

7. Glutamate synthase (NADPH), EC 1.4.1.13
   2-Oxoglutarate + L-Glutamine + H+ + Nicotinamide adenine dinucleotide phosphate - reduced → 2 L-Glutamate + Nicotinamide adenine dinucleotide phosphate  (cytosol)
   Genes: (WP_035929675.1 and WP_035937808.1) or (WP_035930937.1 and WP_035930938.1)

Genes: WP_035934301.1, WP_035937811.1, WP_035943665.1, WP_035926974.1, WP_035932915.1, WP_035941200.1, WP_035933529.1, WP_035929675.1, WP_035937808.1, WP_035930937.1, WP_035930938.1

Subsystem: Glutamate metabolism